Organism: Danio rerio
Source: CellChatDB

Ligand -> receptor pairs (+ joins subunits):
csf1b -> si:zfos-1069f5.1 (secreted signaling; KEGG: mmu04060)
csf1b -> csf1ra (secreted signaling; KEGG: mmu04060)
csf1b -> csf1rb (secreted signaling; KEGG: mmu04060)
csf1a -> si:zfos-1069f5.1 (secreted signaling; KEGG: mmu04060)
csf1a -> csf1ra (secreted signaling; KEGG: mmu04060)
csf1a -> csf1rb (secreted signaling; KEGG: mmu04060)

Ligand-side genes: csf1a; csf1b
Receptor genes: csf1ra; csf1rb; si:zfos-1069f5.1

Signalling family: CSF signalling